A KEGG organism pathway
Organism: Antarctobacter heliothermus (Prokaryotes > Bacteria > Alphaproteobacteria > Antarctobacter)
Genes are placed on KEGG's reference pathway by orthology. The organism may not use every step.

## Genes
rpsA (ANTHELSMS3_00429): 30S ribosomal protein S1 [K02945]
rpsB (ANTHELSMS3_03404): 30S ribosomal protein S2 [K02967]
rpsC (ANTHELSMS3_00656): 30S ribosomal protein S3 [K02982]
rpsD (ANTHELSMS3_00452): 30S ribosomal protein S4 [K02986]
rpsE (ANTHELSMS3_00641): 30S ribosomal protein S5 [K02988]
rpsF (ANTHELSMS3_02985): 30S ribosomal protein S6 [K02990]
rpsG (ANTHELSMS3_00667): 30S ribosomal protein S7 [K02992]
rpsH (ANTHELSMS3_00644): 30S ribosomal protein S8 [K02994]
rpsI (ANTHELSMS3_03315): 30S ribosomal protein S9 [K02996]
rpsJ (ANTHELSMS3_00664): 30S ribosomal protein S10 [K02946]
rpsK (ANTHELSMS3_00631): 30S ribosomal protein S11 [K02948]
rpsL (ANTHELSMS3_00668): 30S ribosomal protein S12 [K02950]
rpsM (ANTHELSMS3_00632): 30S ribosomal protein S13 [K02952]
rpsN (ANTHELSMS3_00645): 30S ribosomal protein S14 [K02954]
rpsO (ANTHELSMS3_02068): 30S ribosomal protein S15 [K02956]
rpsP (ANTHELSMS3_01460): 30S ribosomal protein S16 [K02959]
rpsQ (ANTHELSMS3_00649): 30S ribosomal protein S17 [K02961]
rpsR (ANTHELSMS3_02984): 30S ribosomal protein S18 [K02963]
rpsS (ANTHELSMS3_00658): 30S ribosomal protein S19 [K02965]
rpsT (ANTHELSMS3_01081): 30S ribosomal protein S20 [K02968]
rpsU (ANTHELSMS3_01585): 30S ribosomal protein S21 [K02970]
rplA (ANTHELSMS3_00677): 50S ribosomal protein L1 [K02863]
rplB (ANTHELSMS3_00659): 50S ribosomal protein L2 [K02886]
rplC (ANTHELSMS3_00663): 50S ribosomal protein L3 [K02906]
rplD (ANTHELSMS3_00662): 50S ribosomal protein L4 [K02926]
rplE (ANTHELSMS3_00646): 50S ribosomal protein L5 [K02931]
rplF (ANTHELSMS3_00643): 50S ribosomal protein L6 [K02933]
rplL (ANTHELSMS3_00672): 50S ribosomal protein L7/L12 [K02935]
rplI (ANTHELSMS3_02983): 50S ribosomal protein L9 [K02939]
rplJ (ANTHELSMS3_00673): 50S ribosomal protein L10 [K02864]
rplK (ANTHELSMS3_00678): 50S ribosomal protein L11 [K02867]
rplM (ANTHELSMS3_03314): 50S ribosomal protein L13 [K02871]
rplN (ANTHELSMS3_00648): 50S ribosomal protein L14 [K02874]
rplO (ANTHELSMS3_00635): 50S ribosomal protein L15 [K02876]
rplP (ANTHELSMS3_00655): 50S ribosomal protein L16 [K02878]
rplQ (ANTHELSMS3_00629): 50S ribosomal protein L17 [K02879]
rplR (ANTHELSMS3_00642): 50S ribosomal protein L18 [K02881]
rplS (ANTHELSMS3_01454): 50S ribosomal protein L19 [K02884]
rplT (ANTHELSMS3_01942): 50S ribosomal protein L20 [K02887]
rplU (ANTHELSMS3_03166): 50S ribosomal protein L21 [K02888]
rplV (ANTHELSMS3_00657): 50S ribosomal protein L22 [K02890]
rplW (ANTHELSMS3_00661): 50S ribosomal protein L23 [K02892]
rplX (ANTHELSMS3_00647): 50S ribosomal protein L24 [K02895]
rplY (ANTHELSMS3_02708): 50S ribosomal protein L25 [K02897]
rpmA (ANTHELSMS3_03167): 50S ribosomal protein L27 [K02899]
rpmB (ANTHELSMS3_04542): 50S ribosomal protein L28 [K02902]
rpmC (ANTHELSMS3_00650): 50S ribosomal protein L29 [K02904]
rpmD (ANTHELSMS3_00640): 50S ribosomal protein L30 [K02907]
rpmE (ANTHELSMS3_01453): 50S ribosomal protein L31 [K02909]
rpmF (ANTHELSMS3_03577): 50S ribosomal protein L32 [K02911]
rpmG (ANTHELSMS3_04087): 50S ribosomal protein L33 [K02913]
rpmH (ANTHELSMS3_01528): 50S ribosomal protein L34 [K02914]
rpmI (ANTHELSMS3_01941): 50S ribosomal protein L35 [K02916]
rpmJ (ANTHELSMS3_02005): 50S ribosomal protein L36 [K02919]
ANTHELSMS3_01298: 16S ribosomal RNA [K01977]
ANTHELSMS3_02411: 16S ribosomal RNA [K01977]
ANTHELSMS3_01302: 23S ribosomal RNA [K01980]
ANTHELSMS3_02415: 23S ribosomal RNA [K01980]
ANTHELSMS3_01303: 5S ribosomal RNA [K01985]
ANTHELSMS3_02416: 5S ribosomal RNA [K01985]

This pathway is Ribosome - Antarctobacter heliothermus.
KEGG pathway aht03010
Class: Genetic Information Processing > Translation
